Selenocysteinyl-tRNA(Sec) biosynthesis in Aulographum hederae CBS 113979

Class: Aminoacyl-tRNA biosynthesis. Proteins placed by automatic annotation (unreviewed entries).

Member. Genes: K402DRAFT_464010 (A0A6G1GZ23)
  GTP + H2O = GDP + phosphate + H(+) [RHEA:19669]
Other members. Genes: K402DRAFT_415534 (A0A6G1GK91)
